Folate metabolism in Eggerthella lenta AB12n2
Subsystem of AGORA2 Eggerthella lenta AB12n2, a genome-scale metabolic model of Eggerthella lenta AB12n2, version 2.01. It holds 21 reactions and 20 genes.

- 5-formyltetrahydrofolate(2-) + L-glutamate ⇌ H+ + N-Formyl-L-glutamate + 5,6,7,8-Tetrahydrofolate in the cytosol. 5-Formyltetrahydrofolate:L-glutamate N-formiminotransferase, encoded by Eggerthella_lenta_AB12n2.CDS.719_CDS or Eggerthella_lenta_AB12n2.CDS.719.
- ATP + L-glutamate + 5,6,7,8-Tetrahydrofolate → ADP + H+ + phosphate + Tetrahydrofolyl-[Glu](2) in the cytosol. TetrahydrofolateL-glutamate gamma-ligase (ADP-forming) (EC 6.3.2.17), encoded by (Eggerthella_lenta_AB12n2.CDS.3117_CDS or Eggerthella_lenta_AB12n2.CDS.3117) and (Eggerthella_lenta_AB12n2.CDS.3117_CDS or Eggerthella_lenta_AB12n2.CDS.3117).
- ATP + Formate + 5,6,7,8-Tetrahydrofolate → 10-Formyltetrahydrofolate + ADP + phosphate in the cytosol. Formate-Tetrahydrofolate Ligase (EC 6.3.2.17), encoded by Eggerthella_lenta_AB12n2.CDS.2832 or Eggerthella_lenta_AB12n2.CDS.2832_CDS.
- 10-Formyltetrahydrofolate + ATP + 4 L-glutamate → 10-formyltetrahydrofolate-[Glu](5) + ADP + 3 H2O + H+ + phosphate in the cytosol. Folylpolyglutamate Synthetase (10Fthf) (EC 6.3.2.17), encoded by (Eggerthella_lenta_AB12n2.CDS.3117_CDS or Eggerthella_lenta_AB12n2.CDS.3117) and (Eggerthella_lenta_AB12n2.CDS.3117 or Eggerthella_lenta_AB12n2.CDS.3117_CDS).
- H2O + 5,10-Methenyltetrahydrofolate ⇌ 10-Formyltetrahydrofolate + H+ in the cytosol. Methenyltetrahydrofolate Cyclohydrolase (EC 3.5.4.9), encoded by (Eggerthella_lenta_AB12n2.CDS.2832 or Eggerthella_lenta_AB12n2.CDS.2832_CDS) or ((Eggerthella_lenta_AB12n2.CDS.2836_CDS or Eggerthella_lenta_AB12n2.CDS.2836) and (Eggerthella_lenta_AB12n2.CDS.2836 or Eggerthella_lenta_AB12n2.CDS.2836_CDS)).
- 5-Formiminotetrahydrofolate + L-glutamate ⇌ N-Formimidoyl-L-glutamate + H+ + 5,6,7,8-Tetrahydrofolate in the cytosol. Glutamate formiminotransferase (EC 2.1.2.5) @ Glutamate formyltransferase, encoded by Eggerthella_lenta_AB12n2.CDS.719_CDS or Eggerthella_lenta_AB12n2.CDS.719.
- Glycine + NAD+ + 5,6,7,8-Tetrahydrofolate → CO2 + 5,10-Methylenetetrahydrofolate + NADH + Ammonium in the cytosol. Glycine Cleavage System (EC 2.1.2.10), encoded by Eggerthella_lenta_AB12n2.CDS.960 or Eggerthella_lenta_AB12n2.CDS.960_CDS.
- 5,10-Methylenetetrahydrofolate + NADP+ ⇌ 5,10-Methenyltetrahydrofolate + NADPH in the cytosol. Methylenetetrahydrofolate Dehydrogenase (NADP) (EC 1.5.1.5), encoded by (Eggerthella_lenta_AB12n2.CDS.2836_CDS or Eggerthella_lenta_AB12n2.CDS.2836) and (Eggerthella_lenta_AB12n2.CDS.2836_CDS or Eggerthella_lenta_AB12n2.CDS.2836).
- 5-formyltetrahydrofolate(2-) + H+ ⇌ H2O + 5,10-Methenyltetrahydrofolate in the cytosol. aminomethyltransferase, encoded by Eggerthella_lenta_AB12n2.CDS.960 or Eggerthella_lenta_AB12n2.CDS.960_CDS.
- 5-Formiminotetrahydrofolate + 2 H+ ⇌ 5,10-Methenyltetrahydrofolate + Ammonium in the cytosol. Formiminotetrahydrofolate Cyclodeaminase (Ec 4.3.1.4) (EC 3.2.1.18), encoded by Eggerthella_lenta_AB12n2.CDS.2835_CDS or Eggerthella_lenta_AB12n2.CDS.2835.
- N2-Formyl-N1-(5-phospho-D-ribosyl)glycinamide + 2 H+ + 5,6,7,8-Tetrahydrofolate ⇌ N1-(5-Phospho-D-ribosyl)glycinamide + H2O + 5,10-Methenyltetrahydrofolate in the cytosol. rxn03005, encoded by Eggerthella_lenta_AB12n2.CDS.960_CDS or Eggerthella_lenta_AB12n2.CDS.960.
- meso-2,6-Diaminoheptanedioate + H2O + NADP+ ⇌ H+ + L-2-Amino-6-oxopimelate + NADPH + Ammonium in the cytosol. Meso-diaminopimelate D-dehydrogenase (EC 1.4.1.16), encoded by Eggerthella_lenta_AB12n2.CDS.326 or Eggerthella_lenta_AB12n2.CDS.326_CDS.
- 2-Amino-4-hydroxy-6-hydroxymethyl-7,8-dihydropteridine + 4-Aminobenzoate → Dihydropteroate + H2O in the cytosol. dihydropteroate synthase (EC 2.5.1.15), encoded by Eggerthella_lenta_AB12n2.CDS.2799 or Eggerthella_lenta_AB12n2.CDS.2799_CDS.
- ATP + Dihydropteroate + L-glutamate → ADP + 7,8-Dihydrofolate + H+ + phosphate in the cytosol. dihydrofolate synthase (EC 6.3.2.12), encoded by (Eggerthella_lenta_AB12n2.CDS.3117 or Eggerthella_lenta_AB12n2.CDS.3117_CDS) and (Eggerthella_lenta_AB12n2.CDS.3117_CDS or Eggerthella_lenta_AB12n2.CDS.3117).
- 2-Amino-4-hydroxy-6-hydroxymethyl-7,8-dihydropteridine diphosphate + 4-Aminobenzoate → Dihydropteroate + Diphosphate in the cytosol. dihydropteroate synthase (EC 2.5.1.15), encoded by Eggerthella_lenta_AB12n2.CDS.2799 or Eggerthella_lenta_AB12n2.CDS.2799_CDS.
- Folate + H+ + 2 NADPH → 2 NADP+ + 5,6,7,8-Tetrahydrofolate in the cytosol. tetrahydrofolate NADP oxidoreductase, reversed (EC 1.5.1.3), no gene assigned.
- 5-formyltetrahydrofolate(2-) + ATP → ADP + 5,10-Methenyltetrahydrofolate + phosphate in the cytosol. 5-Formethyltetrahydrofolate Cyclo-Ligase (EC 6.3.3.2), encoded by Eggerthella_lenta_AB12n2.CDS.2913_CDS or Eggerthella_lenta_AB12n2.CDS.2913.
- GTP + H2O → Formamidopyrimidine nucleoside triphosphate in the cytosol. GTP 7, 8-8, 9-Dihydrolase (EC 3.5.4.16), encoded by Eggerthella_lenta_AB12n2.CDS.3417_CDS or Eggerthella_lenta_AB12n2.CDS.3417.
- Formamidopyrimidine nucleoside triphosphate + H2O → 2,5-Diaminopyrimidine nucleoside triphosphate + Formate + H+ in the cytosol. Formamidopyrimidine Nucleoside Triphosphate 7, 8-8, 9-Dihydrolase (EC 3.5.4.16), encoded by Eggerthella_lenta_AB12n2.CDS.3417_CDS or Eggerthella_lenta_AB12n2.CDS.3417.
- 2,5-Diaminopyrimidine nucleoside triphosphate → 2,5-Diamino-6-(5-triphosphoryl-3,4-trihydroxy-2-oxopentyl)- amino-4-oxopyrimidine in the cytosol. GTP 7, 8-8, 9-Dihydrolase (EC 3.5.4.16), encoded by Eggerthella_lenta_AB12n2.CDS.3417_CDS or Eggerthella_lenta_AB12n2.CDS.3417.
- 7,8-dihydroneopterin 3-triphosphate(4-) + H2O → 2,5-Diamino-6-(5-triphosphoryl-3,4-trihydroxy-2-oxopentyl)- amino-4-oxopyrimidine in the cytosol. 2-Amino-4-Hydroxy-6- (Erythro-1, 2, 3-Trihydroxypropyl) Dihydropteridine Triphosphate 7, 8-8, 9-Dihydrolase (EC 3.5.4.16), encoded by Eggerthella_lenta_AB12n2.CDS.3417 or Eggerthella_lenta_AB12n2.CDS.3417_CDS.